AGORA2 Lachnospiraceae nov ERR2221212: Glycerophospholipid metabolism (part 2 of 2)
Organism: Lachnospiraceae nov ERR2221212
166 reactions and 36 genes.
Reactions are grouped by the subsystem they have in other AGORA2 strains.

86. anteisopentadecanoyl-CDPdiacylglycerolsn-glycerol-3-phosphate 3-phosphatidyltransferase, EC 2.7.8.5
   CDP-1,2-dianteisopentadecanoylglycerol (12-methyl-tetradecanoyl, anteiso-C15) + Glycerol 3-phosphate => CMP + proton + Phosphatidylglycerophosphate (12-methyl-tetradecanoyl, anteiso-C15)  (cytoplasm)
   Genes: ERR2221212.contigs.RAST.CDS.1240 or ERR2221212.contigs.RAST.CDS.2332
   MetaNetX MNXR28720

87. anteisopentadecanoyl-Phosphatidylglycerophosphate phosphohydrolase, EC 3.1.3.27
   Water + Phosphatidylglycerophosphate (12-methyl-tetradecanoyl, anteiso-C15) => Phosphatidylglycerol (12-methyl-tetradecanoyl, anteiso-C15) + hydrogenphosphate  (cytoplasm)
   Genes: ERR2221212.contigs.RAST.CDS.6211
   MetaNetX MNXR28726

88. anteisopentadecanoyl-CDPdiacylglycerol-serine O-phosphatidyltransferase, EC 2.7.8.8
   CDP-1,2-dianteisopentadecanoylglycerol (12-methyl-tetradecanoyl, anteiso-C15) + L-serine => CMP + proton + Phosphatidylserine (12-methyl-tetradecanoyl, anteiso-C15)  (cytoplasm)
   Genes: ERR2221212.contigs.RAST.CDS.6442
   MetaNetX MNXR28687

89. anteisopentadecanoyl-phosphatidylserine decarboxylase, EC 4.1.1.65
   proton + Phosphatidylserine (12-methyl-tetradecanoyl, anteiso-C15) => Carbon dioxide + Phosphatidylethanolamine (12-methyl-tetradecanoyl, anteiso-C15)  (cytoplasm)
   Genes: ERR2221212.contigs.RAST.CDS.6443
   MetaNetX MNXR28693

90. anteisoheptadecanoyl-glycerol-3-phosphate O-acyltransferase, EC 2.3.1.15
   fa12coa,Anteiso-C17:0 CoA Anteisoheptadecanoyl-CoA + Glycerol 3-phosphate => 1-anteisoheptadecanoyl-sn-glycerol 3-phosphate (14-methyl-hexadecanoyl, anteiso-C17) + Coenzyme A  (cytoplasm)
   Genes: ERR2221212.contigs.RAST.CDS.7039 and ERR2221212.contigs.RAST.CDS.2459
   MetaNetX MNXR28663

91. anteisoheptadecanoyl-1-acylglycerol-3-phosphate O-acyltransferase, EC 2.3.1.51
   1-anteisoheptadecanoyl-sn-glycerol 3-phosphate (14-methyl-hexadecanoyl, anteiso-C17) + fa12coa,Anteiso-C17:0 CoA Anteisoheptadecanoyl-CoA => Coenzyme A + 1,2-dianteisoheptadecanoyl-sn-glycerol 3-phosphate (14-methyl-hexadecanoyl, anteiso-C17)  (cytoplasm)
   Genes: ERR2221212.contigs.RAST.CDS.4862 or ERR2221212.contigs.RAST.CDS.6112
   MetaNetX MNXR28671

92. anteisoheptadecanoyl-phosphatidate cytidylyltransferase, EC 2.7.7.41
   CTP + proton + 1,2-dianteisoheptadecanoyl-sn-glycerol 3-phosphate (14-methyl-hexadecanoyl, anteiso-C17) => CDP-1,2-dianteisoheptadecanoylglycerol (14-methyl-hexadecanoyl, anteiso-C17) + Diphosphate  (cytoplasm)
   Genes: ERR2221212.contigs.RAST.CDS.5789
   MetaNetX MNXR80502

93. anteisoheptadecanoyl-CDPdiacylglycerolsn-glycerol-3-phosphate 3-phosphatidyltransferase, EC 2.7.8.5
   CDP-1,2-dianteisoheptadecanoylglycerol (14-methyl-hexadecanoyl, anteiso-C17) + Glycerol 3-phosphate => CMP + proton + Phosphatidylglycerophosphate (14-methyl-hexadecanoyl, anteiso-C17)  (cytoplasm)
   Genes: ERR2221212.contigs.RAST.CDS.1240 or ERR2221212.contigs.RAST.CDS.2332
   MetaNetX MNXR28717

94. anteisoheptadecanoyl-Phosphatidylglycerophosphate phosphohydrolase, EC 3.1.3.27
   Water + Phosphatidylglycerophosphate (14-methyl-hexadecanoyl, anteiso-C17) => Phosphatidylglycerol (14-methyl-hexadecanoyl, anteiso-C17) + hydrogenphosphate  (cytoplasm)
   Genes: ERR2221212.contigs.RAST.CDS.6211
   MetaNetX MNXR28723

95. anteisoheptadecanoyl-CDPdiacylglycerol-serine O-phosphatidyltransferase, EC 2.7.8.8
   CDP-1,2-dianteisoheptadecanoylglycerol (14-methyl-hexadecanoyl, anteiso-C17) + L-serine => CMP + proton + Phosphatidylserine (14-methyl-hexadecanoyl, anteiso-C17)  (cytoplasm)
   Genes: ERR2221212.contigs.RAST.CDS.6442
   MetaNetX MNXR28684

96. anteisoheptadecanoyl-phosphatidylserine decarboxylase, EC 4.1.1.65
   proton + Phosphatidylserine (14-methyl-hexadecanoyl, anteiso-C17) => Carbon dioxide + Phosphatidylethanolamine (14-methyl-hexadecanoyl, anteiso-C17)  (cytoplasm)
   Genes: ERR2221212.contigs.RAST.CDS.6443
   MetaNetX MNXR28690

97. isotetradecanoyl-glycerol-3-phosphate O-acyltransferase, EC 2.3.1.15
   Glycerol 3-phosphate + proton + fa1coa,Iso-C14:0 CoA Isotetradecanoyl-CoA => 1-isotetradecanoyl-sn-glycerol 3-phosphate (12-methyl-tridecanoyl, iso-C14) + Coenzyme A  (cytoplasm)
   Genes: ERR2221212.contigs.RAST.CDS.2459 and ERR2221212.contigs.RAST.CDS.7039
   MetaNetX MNXR28664

98. isotetradecanoyl-1-acylglycerol-3-phosphate O-acyltransferase, EC 2.3.1.51
   1-isotetradecanoyl-sn-glycerol 3-phosphate (12-methyl-tridecanoyl, iso-C14) + fa1coa,Iso-C14:0 CoA Isotetradecanoyl-CoA => Coenzyme A + proton + 1,2-diisotetradecanoyl-sn-glycerol 3-phosphate (12-methyl-tridecanoyl, iso-C14)  (cytoplasm)
   Genes: ERR2221212.contigs.RAST.CDS.6112 or ERR2221212.contigs.RAST.CDS.4862
   MetaNetX MNXR28673

99. isotetradecanoyl-phosphatidate cytidylyltransferase, EC 2.7.7.41
   CTP + proton + 1,2-diisotetradecanoyl-sn-glycerol 3-phosphate (12-methyl-tridecanoyl, iso-C14) => CDP-1,2-diisotetradecanoylglycerol (12-methyl-tridecanoyl, iso-C14) + Diphosphate  (cytoplasm)
   Genes: ERR2221212.contigs.RAST.CDS.5789
   MetaNetX MNXR80503

100. isotetradecanoyl-CDPdiacylglycerolsn-glycerol-3-phosphate 3-phosphatidyltransferase, EC 2.7.8.5
   CDP-1,2-diisotetradecanoylglycerol (12-methyl-tridecanoyl, iso-C14) + Glycerol 3-phosphate => CMP + proton + Phosphatidylglycerophosphate (12-methyltridecanoyl, iso-C14)  (cytoplasm)
   Genes: ERR2221212.contigs.RAST.CDS.1240 or ERR2221212.contigs.RAST.CDS.2332
   MetaNetX MNXR28718

101. isotetradecanoyl-Phosphatidylglycerophosphate phosphohydrolase, EC 3.1.3.27
   Water + Phosphatidylglycerophosphate (12-methyltridecanoyl, iso-C14) => Phosphatidylglycerol (12-methyltridecanoyl, iso-C14) + hydrogenphosphate  (cytoplasm)
   Genes: ERR2221212.contigs.RAST.CDS.6211
   MetaNetX MNXR28724

102. isotetradecanoyl-CDPdiacylglycerol-serine O-phosphatidyltransferase, EC 2.7.8.8
   CDP-1,2-diisotetradecanoylglycerol (12-methyl-tridecanoyl, iso-C14) + L-serine => CMP + proton + Phosphatidylserine (12-methyl-tridecanoyl, iso-C14)  (cytoplasm)
   Genes: ERR2221212.contigs.RAST.CDS.6442
   MetaNetX MNXR28685

103. isotetradecanoyl-phosphatidylserine decarboxylase, EC 4.1.1.65
   proton + Phosphatidylserine (12-methyl-tridecanoyl, iso-C14) => Carbon dioxide + Phosphatidylethanolamine (12-methyl-tridecanoyl, iso-C14)  (cytoplasm)
   Genes: ERR2221212.contigs.RAST.CDS.6443
   MetaNetX MNXR28691

104. isopentadecanoyl-glycerol-3-phosphate O-acyltransferase, EC 2.3.1.15
   Glycerol 3-phosphate + proton + fa3coa,Iso-C15:0 CoA Isopentadecanoyl-CoA => 1-isopentadecanoyl-sn-glycerol 3-phosphate (13-methyl-tetradecanoyl, iso-C15) + Coenzyme A  (cytoplasm)
   Genes: ERR2221212.contigs.RAST.CDS.7039 and ERR2221212.contigs.RAST.CDS.2459
   MetaNetX MNXR28665

105. isopentadecanoyl-1-acylglycerol-3-phosphate O-acyltransferase, EC 2.3.1.51
   1-isopentadecanoyl-sn-glycerol 3-phosphate (13-methyl-tetradecanoyl, iso-C15) + fa3coa,Iso-C15:0 CoA Isopentadecanoyl-CoA => Coenzyme A + proton + 1,2-diisopentadecanoyl-sn-glycerol 3-phosphate (13-methyl-tetradecanoyl, iso-C15)  (cytoplasm)
   Genes: ERR2221212.contigs.RAST.CDS.4862 or ERR2221212.contigs.RAST.CDS.6112
   MetaNetX MNXR28674

106. isopentadecanoyl-phosphatidate cytidylyltransferase, EC 2.7.7.41
   CTP + proton + 1,2-diisopentadecanoyl-sn-glycerol 3-phosphate (13-methyl-tetradecanoyl, iso-C15) => CDP-1,2-diisopentadecanoylglycerol (13-methyl-tetradecanoyl, iso-C15) + Diphosphate  (cytoplasm)
   Genes: ERR2221212.contigs.RAST.CDS.5789
   MetaNetX MNXR80504

107. isopentadecanoyl-CDPdiacylglycerolsn-glycerol-3-phosphate 3-phosphatidyltransferase, EC 2.7.8.5
   CDP-1,2-diisopentadecanoylglycerol (13-methyl-tetradecanoyl, iso-C15) + Glycerol 3-phosphate => CMP + proton + Phosphatidylglycerophosphate (13-methyltetradecanoyl, iso-C15)  (cytoplasm)
   Genes: ERR2221212.contigs.RAST.CDS.1240 or ERR2221212.contigs.RAST.CDS.2332
   MetaNetX MNXR28719

108. isopentadecanoyl-Phosphatidylglycerophosphate phosphohydrolase, EC 3.1.3.27
   Water + Phosphatidylglycerophosphate (13-methyltetradecanoyl, iso-C15) => Phosphatidylglycerol (13-methyltetradecanoyl, iso-C15) + hydrogenphosphate  (cytoplasm)
   Genes: ERR2221212.contigs.RAST.CDS.6211
   MetaNetX MNXR28725

109. isopentadecanoyl-CDPdiacylglycerol-serine O-phosphatidyltransferase, EC 2.7.8.8
   CDP-1,2-diisopentadecanoylglycerol (13-methyl-tetradecanoyl, iso-C15) + L-serine => CMP + proton + Phosphatidylserine (13-methyl-tetradecanoyl, iso-C15)  (cytoplasm)
   Genes: ERR2221212.contigs.RAST.CDS.6442
   MetaNetX MNXR28686

110. isopentadecanoyl-phosphatidylserine decarboxylase, EC 4.1.1.65
   proton + Phosphatidylserine (13-methyl-tetradecanoyl, iso-C15) => Carbon dioxide + Phosphatidylethanolamine (13-methyl-tetradecanoyl, iso-C15)  (cytoplasm)
   Genes: ERR2221212.contigs.RAST.CDS.6443
   MetaNetX MNXR28692

111. isohexadecanoyl-glycerol-3-phosphate O-acyltransferase, EC 2.3.1.15
   Glycerol 3-phosphate + proton + fa6coa,Iso-C16:0 CoA Isohexadecanoyl-CoA => 1-isohexadecanoyl-sn-glycerol 3-phosphate (14-methyl-pentadecanoyl, iso-C16) + Coenzyme A  (cytoplasm)
   Genes: ERR2221212.contigs.RAST.CDS.2459 and ERR2221212.contigs.RAST.CDS.7039
   MetaNetX MNXR28667

112. isohexadecanoyl-1-acylglycerol-3-phosphate O-acyltransferase, EC 2.3.1.51
   1-isohexadecanoyl-sn-glycerol 3-phosphate (14-methyl-pentadecanoyl, iso-C16) + fa6coa,Iso-C16:0 CoA Isohexadecanoyl-CoA => Coenzyme A + proton + 1,2-diisohexadecanoyl-sn-glycerol 3-phosphate (14-methyl-pentadecanoyl, iso-C16)  (cytoplasm)
   Genes: ERR2221212.contigs.RAST.CDS.6112 or ERR2221212.contigs.RAST.CDS.4862
   MetaNetX MNXR28676

113. isohexadecanoyl-phosphatidate cytidylyltransferase, EC 2.7.7.41
   CTP + proton + 1,2-diisohexadecanoyl-sn-glycerol 3-phosphate (14-methyl-pentadecanoyl, iso-C16) => CDP-1,2-diisohexadecanoylglycerol (14-methyl-pentadecanoyl, iso-C16) + Diphosphate  (cytoplasm)
   Genes: ERR2221212.contigs.RAST.CDS.5789
   MetaNetX MNXR80506

114. isohexadecanoyl-CDPdiacylglycerolsn-glycerol-3-phosphate 3-phosphatidyltransferase, EC 2.7.8.5
   CDP-1,2-diisohexadecanoylglycerol (14-methyl-pentadecanoyl, iso-C16) + Glycerol 3-phosphate => CMP + proton + Phosphatidylglycerophosphate (14-methylpentadecanoyl, iso-C16)  (cytoplasm)
   Genes: ERR2221212.contigs.RAST.CDS.1240 or ERR2221212.contigs.RAST.CDS.2332
   MetaNetX MNXR28721

115. isohexadecanoyl-Phosphatidylglycerophosphate phosphohydrolase, EC 3.1.3.27
   Water + Phosphatidylglycerophosphate (14-methylpentadecanoyl, iso-C16) => Phosphatidylglycerol (14-methylpentadecanoyl, iso-C16) + hydrogenphosphate  (cytoplasm)
   Genes: ERR2221212.contigs.RAST.CDS.6211
   MetaNetX MNXR28727

116. isohexadecanoyl-CDPdiacylglycerol-serine O-phosphatidyltransferase, EC 2.7.8.8
   CDP-1,2-diisohexadecanoylglycerol (14-methyl-pentadecanoyl, iso-C16) + L-serine => CMP + proton + Phosphatidylserine (14-methyl-pentadecanoyl, iso-C16)  (cytoplasm)
   Genes: ERR2221212.contigs.RAST.CDS.6442
   MetaNetX MNXR28688

117. isohexadecanoyl-phosphatidylserine decarboxylase, EC 4.1.1.65
   proton + Phosphatidylserine (14-methyl-pentadecanoyl, iso-C16) => Carbon dioxide + Phosphatidylethanolamine (14-methyl-pentadecanoyl, iso-C16)  (cytoplasm)
   Genes: ERR2221212.contigs.RAST.CDS.6443
   MetaNetX MNXR28694

118. isoheptadecanoyl-glycerol-3-phosphate O-acyltransferase, EC 2.3.1.15
   Glycerol 3-phosphate + fa11coa, Iso-C17:0 CoA Isoheptadecanoyl-CoA => 1-isoheptadecanoyl-sn-glycerol 3-phosphate (15-methyl-hexadecanoyl, iso-C17) + Coenzyme A  (cytoplasm)
   Genes: ERR2221212.contigs.RAST.CDS.7039 and ERR2221212.contigs.RAST.CDS.2459
   MetaNetX MNXR28662

119. isoheptadecanoyl-1-acylglycerol-3-phosphate O-acyltransferase, EC 2.3.1.51
   1-isoheptadecanoyl-sn-glycerol 3-phosphate (15-methyl-hexadecanoyl, iso-C17) + fa11coa, Iso-C17:0 CoA Isoheptadecanoyl-CoA => Coenzyme A + 1,2-diisoheptadecanoyl-sn-glycerol 3-phosphate (15-methyl-hexadecanoyl, iso-C17)  (cytoplasm)
   Genes: ERR2221212.contigs.RAST.CDS.4862 or ERR2221212.contigs.RAST.CDS.6112
   MetaNetX MNXR28672

120. isoheptadecanoyl-phosphatidate cytidylyltransferase, EC 2.7.7.41
   CTP + proton + 1,2-diisoheptadecanoyl-sn-glycerol 3-phosphate (15-methyl-hexadecanoyl, iso-C17) => CDP-1,2-diisoheptadecanoylglycerol (15-methyl-hexadecanoyl, iso-C17) + Diphosphate  (cytoplasm)
   Genes: ERR2221212.contigs.RAST.CDS.5789
   MetaNetX MNXR80501

121. isoheptadecanoyl-CDPdiacylglycerolsn-glycerol-3-phosphate 3-phosphatidyltransferase, EC 2.7.8.5
   CDP-1,2-diisoheptadecanoylglycerol (15-methyl-hexadecanoyl, iso-C17) + Glycerol 3-phosphate => CMP + proton + Phosphatidylglycerophosphate (15-methyl-hexadecanoyl, iso-C17)  (cytoplasm)
   Genes: ERR2221212.contigs.RAST.CDS.1240 or ERR2221212.contigs.RAST.CDS.2332
   MetaNetX MNXR28716

122. isoheptadecanoyl-Phosphatidylglycerophosphate phosphohydrolase, EC 3.1.3.27
   Water + Phosphatidylglycerophosphate (15-methyl-hexadecanoyl, iso-C17) => Phosphatidylglycerol (15-methyl-hexadecanoyl, iso-C17) + hydrogenphosphate  (cytoplasm)
   Genes: ERR2221212.contigs.RAST.CDS.6211
   MetaNetX MNXR28722

123. isoheptadecanoyl-CDPdiacylglycerol-serine O-phosphatidyltransferase, EC 2.7.8.8
   CDP-1,2-diisoheptadecanoylglycerol (15-methyl-hexadecanoyl, iso-C17) + L-serine => CMP + proton + Phosphatidylserine (15-methyl-hexadecanoyl, iso-C17)  (cytoplasm)
   Genes: ERR2221212.contigs.RAST.CDS.6442
   MetaNetX MNXR28683

124. isoheptadecanoyl-phosphatidylserine decarboxylase, EC 4.1.1.65
   proton + Phosphatidylserine (15-methyl-hexadecanoyl, iso-C17) => Carbon dioxide + Phosphatidylethanolamine (15-methyl-hexadecanoyl, iso-C17)  (cytoplasm)
   Genes: ERR2221212.contigs.RAST.CDS.6443
   MetaNetX MNXR28689

125. glycerol-3-phosphate cytidylyltransferase, EC 2.7.7.39
   CTP + Glycerol 3-phosphate + proton => CDPglycerol + Diphosphate  (cytoplasm)
   Genes: ERR2221212.contigs.RAST.CDS.5419
   MetaNetX MNXR99874

126. glycerol-3-phosphate dehydrogenase (NADP), EC 1.1.1.94
   Glycerol 3-phosphate + Nicotinamide adenine dinucleotide phosphate => Dihydroxyacetone phosphate + proton + Nicotinamide adenine dinucleotide phosphate - reduced  (cytoplasm)
   Genes: ERR2221212.contigs.RAST.CDS.2460
   Rhea 11099; KEGG R00844; MetaNetX MNXR99877

127. Phosphatidylserine syntase (n-C14:0), EC 2.7.8.8
   CDP-1,2-ditetradecanoylglycerol + L-serine => CMP + proton + phosphatidylserine (ditetradecanoyl, n-C14:0)  (cytoplasm)
   Genes: ERR2221212.contigs.RAST.CDS.6442
   MetaNetX MNXR69813

128. Phosphatidylserine decarboxylase (n-C14:0), EC 4.1.1.65
   proton + phosphatidylserine (ditetradecanoyl, n-C14:0) => Carbon dioxide + phosphatidylethanolamine (ditetradecanoyl, n-C14:0)  (cytoplasm)
   Genes: ERR2221212.contigs.RAST.CDS.6443
   MetaNetX MNXR69802

129. Glycerophosphodiester Phosphodiesterase (Glycerophosphocholine), EC 3.1.4.2, 3.1.4.46
   sn-Glycero-3-phosphocholine + Water => Choline + Glycerol 3-phosphate + proton  (cytoplasm)
   Genes: ERR2221212.contigs.RAST.CDS.6173 or ERR2221212.contigs.RAST.CDS.2272
   Rhea 16064; KEGG R01030; MetaNetX MNXR100410

130. Lysophospholipase L1 (2-acylglycerophosphoethanolamine, n-C12:0), EC 3.1.1.5
   1-Acyl-sn-glycero-3-phosphoethanolamine (n-C12:0) + Water => laurate + sn-Glycero-3-phosphoethanolamine + proton  (cytoplasm)
   Genes: ERR2221212.contigs.RAST.CDS.1056 or ERR2221212.contigs.RAST.CDS.1057 or ERR2221212.contigs.RAST.CDS.1058
   MetaNetX MNXR94194

131. Glycerophosphodiester phosphodiesterase (Glycerophosphoethanolamine), EC 3.1.4.46
   sn-Glycero-3-phosphoethanolamine + Water => Ethanolamine + Glycerol 3-phosphate + proton  (cytoplasm)
   Genes: ERR2221212.contigs.RAST.CDS.2272 or ERR2221212.contigs.RAST.CDS.6173
   MetaNetX MNXR2803

132. Lysophospholipase L1 (2-acylglycerophosphoethanolamine, n-C14:0), EC 3.1.1.5
   1-Acyl-sn-glycero-3-phosphoethanolamine (n-C14:0) + Water => sn-Glycero-3-phosphoethanolamine + proton + tetradecanoate (n-C14:0)  (cytoplasm)
   Genes: ERR2221212.contigs.RAST.CDS.1056 or ERR2221212.contigs.RAST.CDS.1058 or ERR2221212.contigs.RAST.CDS.1057
   MetaNetX MNXR3277

133. Lysophospholipase L1 (2-acylglycerophosphoethanolamine, n-C14:1), EC 3.1.1.5
   1-Acyl-sn-glycero-3-phosphoethanolamine (n-C14:1) + Water => sn-Glycero-3-phosphoethanolamine + proton + tetradecenoate (n-C14:1)  (cytoplasm)
   Genes: ERR2221212.contigs.RAST.CDS.1056 or ERR2221212.contigs.RAST.CDS.1057 or ERR2221212.contigs.RAST.CDS.1058
   MetaNetX MNXR94195

134. Lysophospholipase L1 (2-acylglycerophosphoethanolamine, n-C16:0), EC 3.1.1.5
   1-Acyl-sn-glycero-3-phosphoethanolamine (n-C16:0) + Water => sn-Glycero-3-phosphoethanolamine + proton + Hexadecanoate (n-C16:0)  (cytoplasm)
   Genes: ERR2221212.contigs.RAST.CDS.1056 or ERR2221212.contigs.RAST.CDS.1057 or ERR2221212.contigs.RAST.CDS.1058
   MetaNetX MNXR3279

135. Lysophospholipase L1 (2-acylglycerophosphoethanolamine, n-C16:1), EC 3.1.1.5
   1-Acyl-sn-glycero-3-phosphoethanolamine (n-C16:1) + Water => sn-Glycero-3-phosphoethanolamine + proton + Hexadecenoate (n-C16:1)  (cytoplasm)
   Genes: ERR2221212.contigs.RAST.CDS.1056 or ERR2221212.contigs.RAST.CDS.1058 or ERR2221212.contigs.RAST.CDS.1057
   MetaNetX MNXR94196

136. Lysophospholipase L1 (2-acylglycerophosphoethanolamine, n-C18:0), EC 3.1.1.5
   1-Acyl-sn-glycero-3-phosphoethanolamine (n-C18:0) + Water => sn-Glycero-3-phosphoethanolamine + proton + octadecanoate (n-C18:0)  (cytoplasm)
   Genes: ERR2221212.contigs.RAST.CDS.1056 or ERR2221212.contigs.RAST.CDS.1057 or ERR2221212.contigs.RAST.CDS.1058
   MetaNetX MNXR80382

137. Lysophospholipase L1 (2-acylglycerophosphoethanolamine, n-C18:1), EC 3.1.1.5
   1-Acyl-sn-glycero-3-phosphoethanolamine (n-C18:1) + Water => sn-Glycero-3-phosphoethanolamine + proton + octadecenoate (n-C18:1)  (cytoplasm)
   Genes: ERR2221212.contigs.RAST.CDS.1058 or ERR2221212.contigs.RAST.CDS.1057 or ERR2221212.contigs.RAST.CDS.1056
   MetaNetX MNXR80383

138. Lysophospholipase L1 (2-acylglycerophosphoglycerol, n-C12:0), EC 3.1.1.5
   1-Acyl-sn-glycero-3-phosphoglycerol (n-C12:0) + Water => laurate + Glycerophosphoglycerol + proton  (cytoplasm)
   Genes: ERR2221212.contigs.RAST.CDS.1056 or ERR2221212.contigs.RAST.CDS.1057 or ERR2221212.contigs.RAST.CDS.1058
   MetaNetX MNXR94197

139. Glycerophosphodiester phosphodiesterase (Glycerophosphoglycerol), EC 3.1.4.46
   Glycerophosphoglycerol + Water => Glycerol 3-phosphate + Glycerol + proton  (cytoplasm)
   Genes: ERR2221212.contigs.RAST.CDS.6173 or ERR2221212.contigs.RAST.CDS.2272
   MetaNetX MNXR69183

140. Lysophospholipase L1 (2-acylglycerophosphoglycerol, n-C14:0), EC 3.1.1.5
   1-Acyl-sn-glycero-3-phosphoglycerol (n-C14:0) + Water => Glycerophosphoglycerol + proton + tetradecanoate (n-C14:0)  (cytoplasm)
   Genes: ERR2221212.contigs.RAST.CDS.1056 or ERR2221212.contigs.RAST.CDS.1057 or ERR2221212.contigs.RAST.CDS.1058
   MetaNetX MNXR94198

141. Lysophospholipase L1 (2-acylglycerophosphoglycerol, n-C14:1), EC 3.1.1.5
   1-Acyl-sn-glycero-3-phosphoglycerol (n-C14:1) + Water => Glycerophosphoglycerol + proton + tetradecenoate (n-C14:1)  (cytoplasm)
   Genes: ERR2221212.contigs.RAST.CDS.1056 or ERR2221212.contigs.RAST.CDS.1057 or ERR2221212.contigs.RAST.CDS.1058
   MetaNetX MNXR94199

142. Lysophospholipase L1 (2-acylglycerophosphoglycerol, n-C16:0), EC 3.1.1.5
   1-Acyl-sn-glycero-3-phosphoglycerol (n-C16:0) + Water => Glycerophosphoglycerol + proton + Hexadecanoate (n-C16:0)  (cytoplasm)
   Genes: ERR2221212.contigs.RAST.CDS.1058 or ERR2221212.contigs.RAST.CDS.1057 or ERR2221212.contigs.RAST.CDS.1056
   MetaNetX MNXR94200

143. Lysophospholipase L1 (2-acylglycerophosphoglycerol, n-C16:1), EC 3.1.1.5
   1-Acyl-sn-glycero-3-phosphoglycerol (n-C16:1) + Water => Glycerophosphoglycerol + proton + Hexadecenoate (n-C16:1)  (cytoplasm)
   Genes: ERR2221212.contigs.RAST.CDS.1058 or ERR2221212.contigs.RAST.CDS.1057 or ERR2221212.contigs.RAST.CDS.1056
   MetaNetX MNXR94201

144. Lysophospholipase L1 (2-acylglycerophosphoglycerol, n-C18:0), EC 3.1.1.5
   1-Acyl-sn-glycero-3-phosphoglycerol (n-C18:0) + Water => Glycerophosphoglycerol + proton + octadecanoate (n-C18:0)  (cytoplasm)
   Genes: ERR2221212.contigs.RAST.CDS.1056 or ERR2221212.contigs.RAST.CDS.1057 or ERR2221212.contigs.RAST.CDS.1058
   MetaNetX MNXR94202

145. Lysophospholipase L1 (2-acylglycerophosphoglycerol, n-C18:1), EC 3.1.1.5
   1-Acyl-sn-glycero-3-phosphoglycerol (n-C18:1) + Water => Glycerophosphoglycerol + proton + octadecenoate (n-C18:1)  (cytoplasm)
   Genes: ERR2221212.contigs.RAST.CDS.1058 or ERR2221212.contigs.RAST.CDS.1057 or ERR2221212.contigs.RAST.CDS.1056
   MetaNetX MNXR69346

146. Lysophospholipase L2 (2-acylglycerophosphotidate, n-C12:0), EC 3.1.1.5
   2-dodecanoyl-sn-glycerol 3-phosphate + Water => laurate + Glycerol 3-phosphate + 2 proton  (cytoplasm)
   Genes: ERR2221212.contigs.RAST.CDS.1058 or ERR2221212.contigs.RAST.CDS.1057 or ERR2221212.contigs.RAST.CDS.1056
   MetaNetX MNXR69347

147. Lysophospholipase L2 (2-acylglycerophosphotidate, n-C14:0), EC 3.1.1.5
   2-tetradecanoyl-sn-glycerol 3-phosphate + Water => Glycerol 3-phosphate + 2 proton + tetradecanoate (n-C14:0)  (cytoplasm)
   Genes: ERR2221212.contigs.RAST.CDS.1056 or ERR2221212.contigs.RAST.CDS.1058 or ERR2221212.contigs.RAST.CDS.1057
   MetaNetX MNXR69348

148. Lysophospholipase L2 (2-acylglycerophosphotidate, n-C14:1), EC 3.1.1.5
   2-tetradec-7-enoyl-sn-glycerol 3-phosphate + Water => Glycerol 3-phosphate + 2 proton + tetradecenoate (n-C14:1)  (cytoplasm)
   Genes: ERR2221212.contigs.RAST.CDS.1057 or ERR2221212.contigs.RAST.CDS.1058 or ERR2221212.contigs.RAST.CDS.1056
   MetaNetX MNXR69349

149. Lysophospholipase L2 (2-acylglycerophosphotidate, n-C16:0), EC 3.1.1.5
   2-hexadecanoyl-sn-glycerol 3-phosphate + Water => Glycerol 3-phosphate + 2 proton + Hexadecanoate (n-C16:0)  (cytoplasm)
   Genes: ERR2221212.contigs.RAST.CDS.1056 or ERR2221212.contigs.RAST.CDS.1058 or ERR2221212.contigs.RAST.CDS.1057
   MetaNetX MNXR83224

150. Lysophospholipase L2 (2-acylglycerophosphotidate, n-C16:1), EC 3.1.1.5
   2-hexadec-9-enoyl-sn-glycerol 3-phosphate + Water => Glycerol 3-phosphate + 2 proton + Hexadecenoate (n-C16:1)  (cytoplasm)
   Genes: ERR2221212.contigs.RAST.CDS.1058 or ERR2221212.contigs.RAST.CDS.1057 or ERR2221212.contigs.RAST.CDS.1056
   MetaNetX MNXR80385

151. Lysophospholipase L2 (2-acylglycerophosphotidate, n-C18:0), EC 3.1.1.5
   2-octadecanoyl-sn-glycerol 3-phosphate + Water => Glycerol 3-phosphate + 2 proton + octadecanoate (n-C18:0)  (cytoplasm)
   Genes: ERR2221212.contigs.RAST.CDS.1056 or ERR2221212.contigs.RAST.CDS.1057 or ERR2221212.contigs.RAST.CDS.1058
   MetaNetX MNXR83225

152. Lysophospholipase L2 (2-acylglycerophosphotidate, n-C18:1), EC 3.1.1.5
   2-octadec-11-enoyl-sn-glycerol 3-phosphate + Water => Glycerol 3-phosphate + 2 proton + octadecenoate (n-C18:1)  (cytoplasm)
   Genes: ERR2221212.contigs.RAST.CDS.1056 or ERR2221212.contigs.RAST.CDS.1058 or ERR2221212.contigs.RAST.CDS.1057
   MetaNetX MNXR69352

153. Lysophospholipase L2 (2-acylglycerophosphoethanolamine, n-C12:0), EC 3.1.1.5
   2-Acyl-sn-glycero-3-phosphoethanolamine (n-C12:0) + Water => laurate + sn-Glycero-3-phosphoethanolamine + proton  (cytoplasm)
   Genes: ERR2221212.contigs.RAST.CDS.1058 or ERR2221212.contigs.RAST.CDS.1057 or ERR2221212.contigs.RAST.CDS.1056
   MetaNetX MNXR94217

154. Lysophospholipase L2 (2-acylglycerophosphoethanolamine, n-C14:0), EC 3.1.1.5
   2-Acyl-sn-glycero-3-phosphoethanolamine (n-C14:0) + Water => sn-Glycero-3-phosphoethanolamine + proton + tetradecanoate (n-C14:0)  (cytoplasm)
   Genes: ERR2221212.contigs.RAST.CDS.1056 or ERR2221212.contigs.RAST.CDS.1057 or ERR2221212.contigs.RAST.CDS.1058
   MetaNetX MNXR3312

155. Lysophospholipase L2 (2-acylglycerophosphoethanolamine, n-C14:1), EC 3.1.1.5
   2-Acyl-sn-glycero-3-phosphoethanolamine (n-C14:1) + Water => sn-Glycero-3-phosphoethanolamine + proton + tetradecenoate (n-C14:1)  (cytoplasm)
   Genes: ERR2221212.contigs.RAST.CDS.1058 or ERR2221212.contigs.RAST.CDS.1057 or ERR2221212.contigs.RAST.CDS.1056
   MetaNetX MNXR94218

156. Lysophospholipase L2 (2-acylglycerophosphoethanolamine, n-C16:0), EC 3.1.1.5
   2-Acyl-sn-glycero-3-phosphoethanolamine (n-C16:0) + Water => sn-Glycero-3-phosphoethanolamine + proton + Hexadecanoate (n-C16:0)  (cytoplasm)
   Genes: ERR2221212.contigs.RAST.CDS.1056 or ERR2221212.contigs.RAST.CDS.1058 or ERR2221212.contigs.RAST.CDS.1057
   MetaNetX MNXR69370

157. Lysophospholipase L2 (2-acylglycerophosphoethanolamine, n-C16:1), EC 3.1.1.5
   2-Acyl-sn-glycero-3-phosphoethanolamine (n-C16:1) + Water => sn-Glycero-3-phosphoethanolamine + proton + Hexadecenoate (n-C16:1)  (cytoplasm)
   Genes: ERR2221212.contigs.RAST.CDS.1056 or ERR2221212.contigs.RAST.CDS.1057 or ERR2221212.contigs.RAST.CDS.1058
   MetaNetX MNXR94219

158. Lysophospholipase L2 (2-acylglycerophosphoethanolamine, n-C18:0), EC 3.1.1.5
   2-Acyl-sn-glycero-3-phosphoethanolamine (n-C18:0) + Water => sn-Glycero-3-phosphoethanolamine + proton + octadecanoate (n-C18:0)  (cytoplasm)
   Genes: ERR2221212.contigs.RAST.CDS.1057 or ERR2221212.contigs.RAST.CDS.1058 or ERR2221212.contigs.RAST.CDS.1056
   MetaNetX MNXR69371

159. Lysophospholipase L2 (2-acylglycerophosphoethanolamine, n-C18:1), EC 3.1.1.5
   2-Acyl-sn-glycero-3-phosphoethanolamine (n-C18:1) + Water => sn-Glycero-3-phosphoethanolamine + proton + octadecenoate (n-C18:1)  (cytoplasm)
   Genes: ERR2221212.contigs.RAST.CDS.1056 or ERR2221212.contigs.RAST.CDS.1057 or ERR2221212.contigs.RAST.CDS.1058
   MetaNetX MNXR94220

160. Lysophospholipase L2 (2-acylglycerophosphoglycerol, n-C12:0), EC 3.1.1.5
   2-Acyl-sn-glycero-3-phosphoglycerol (n-C12:0) + Water => laurate + Glycerophosphoglycerol + proton  (cytoplasm)
   Genes: ERR2221212.contigs.RAST.CDS.1058 or ERR2221212.contigs.RAST.CDS.1057 or ERR2221212.contigs.RAST.CDS.1056
   MetaNetX MNXR94221

161. Lysophospholipase L2 (2-acylglycerophosphoglycerol, n-C14:0), EC 3.1.1.5
   2-Acyl-sn-glycero-3-phosphoglycerol (n-C14:0) + Water => Glycerophosphoglycerol + proton + tetradecanoate (n-C14:0)  (cytoplasm)
   Genes: ERR2221212.contigs.RAST.CDS.1056 or ERR2221212.contigs.RAST.CDS.1057 or ERR2221212.contigs.RAST.CDS.1058
   MetaNetX MNXR94222

162. Lysophospholipase L2 (2-acylglycerophosphoglycerol, n-C14:1), EC 3.1.1.5
   2-Acyl-sn-glycero-3-phosphoglycerol (n-C14:1) + Water => Glycerophosphoglycerol + proton + tetradecenoate (n-C14:1)  (cytoplasm)
   Genes: ERR2221212.contigs.RAST.CDS.1057 or ERR2221212.contigs.RAST.CDS.1058 or ERR2221212.contigs.RAST.CDS.1056
   MetaNetX MNXR94223

163. Lysophospholipase L2 (2-acylglycerophosphoglycerol, n-C16:0), EC 3.1.1.5
   2-Acyl-sn-glycero-3-phosphoglycerol (n-C16:0) + Water => Glycerophosphoglycerol + proton + Hexadecanoate (n-C16:0)  (cytoplasm)
   Genes: ERR2221212.contigs.RAST.CDS.1057 or ERR2221212.contigs.RAST.CDS.1058 or ERR2221212.contigs.RAST.CDS.1056
   MetaNetX MNXR94224

164. Lysophospholipase L2 (2-acylglycerophosphoglycerol, n-C16:1), EC 3.1.1.5
   2-Acyl-sn-glycero-3-phosphoglycerol (n-C16:1) + Water => Glycerophosphoglycerol + proton + Hexadecenoate (n-C16:1)  (cytoplasm)
   Genes: ERR2221212.contigs.RAST.CDS.1056 or ERR2221212.contigs.RAST.CDS.1058 or ERR2221212.contigs.RAST.CDS.1057
   MetaNetX MNXR94225

165. Lysophospholipase L2 (2-acylglycerophosphoglycerol, n-C18:0), EC 3.1.1.5
   2-Acyl-sn-glycero-3-phosphoglycerol (n-C18:0) + Water => Glycerophosphoglycerol + proton + octadecanoate (n-C18:0)  (cytoplasm)
   Genes: ERR2221212.contigs.RAST.CDS.1058 or ERR2221212.contigs.RAST.CDS.1057 or ERR2221212.contigs.RAST.CDS.1056
   MetaNetX MNXR94226

166. Lysophospholipase L2 (2-acylglycerophosphoglycerol, n-C18:1), EC 3.1.1.5
   2-Acyl-sn-glycero-3-phosphoglycerol (n-C18:1) + Water => Glycerophosphoglycerol + proton + octadecenoate (n-C18:1)  (cytoplasm)
   Genes: ERR2221212.contigs.RAST.CDS.1056 or ERR2221212.contigs.RAST.CDS.1057 or ERR2221212.contigs.RAST.CDS.1058
   MetaNetX MNXR94227